Purine catabolism in Shewanella hanedai
Subsystem of Shewanella_hanedai_NWS_MAG_00004_testmultiplegenomes (TheMEMOLab/SalmonMicrobialGenomeAtlas_SMGA), a genome-scale metabolic model of Shewanella hanedai. It holds 9 reactions and 6 genes.

1. Adenosine Deaminase, EC 3.5.4.4
   Adenosine + H2O + H+ -> Inosine + Ammonium  (cytosol)
   Genes: Shewanella_hanedai_NWS_MAG_00004__testmultiplegenomes.RAST.CDS.2711

2. Purine-Nucleoside Phosphorylase (Inosine), EC 2.4.2.1, 2.4.2.15
   Inosine + phosphate <-> Hypoxanthine + alpha-D-Ribose 1-phosphate  (cytosol)
   Genes: Shewanella_hanedai_NWS_MAG_00004__testmultiplegenomes.RAST.CDS.1572 or Shewanella_hanedai_NWS_MAG_00004__testmultiplegenomes.RAST.CDS.1541

3. Purine-Nucleoside Phosphorylase (Deoxyinosine), EC 2.4.2.1, 2.4.2.4
   Deoxyinosine + phosphate <-> 2-Deoxy-D-ribose 1-phosphate + Hypoxanthine  (cytosol)
   Genes: Shewanella_hanedai_NWS_MAG_00004__testmultiplegenomes.RAST.CDS.1541 or Shewanella_hanedai_NWS_MAG_00004__testmultiplegenomes.RAST.CDS.1572

4. Purine-Nucleoside Phosphorylase (Deoxyadenosine), EC 2.4.2.1
   2-deoxyadenosine + phosphate <-> 2-Deoxy-D-ribose 1-phosphate + Adenine  (cytosol)
   Genes: Shewanella_hanedai_NWS_MAG_00004__testmultiplegenomes.RAST.CDS.1541 or Shewanella_hanedai_NWS_MAG_00004__testmultiplegenomes.RAST.CDS.1572

5. Purine-Nucleoside Phosphorylase (Deoxyguanosine), EC 2.4.2.1, 2.4.2.4
   Deoxyguanosine + phosphate <-> 2-Deoxy-D-ribose 1-phosphate + Guanine  (cytosol)
   Genes: Shewanella_hanedai_NWS_MAG_00004__testmultiplegenomes.RAST.CDS.1541 or Shewanella_hanedai_NWS_MAG_00004__testmultiplegenomes.RAST.CDS.1572

6. Purine-Nucleoside Phosphorylase (Guanosine), EC 2.4.2.1, 2.4.2.15
   Guanosine + phosphate <-> Guanine + alpha-D-Ribose 1-phosphate  (cytosol)
   Genes: Shewanella_hanedai_NWS_MAG_00004__testmultiplegenomes.RAST.CDS.1541 or Shewanella_hanedai_NWS_MAG_00004__testmultiplegenomes.RAST.CDS.1572

7. Ap5A hydrolase, EC 3.6.1.61
   P1,P5-Bis(5-adenosyl) pentaphosphate + H2O -> ADP + ATP + 2 H+  (cytosol)
   Genes: Shewanella_hanedai_NWS_MAG_00004__testmultiplegenomes.RAST.CDS.1110

8. 5-Nucleotidase (IMP), EC 3.1.3.5, 3.1.3.99
   H2O + IMP -> Inosine + phosphate  (cytosol)
   Genes: Shewanella_hanedai_NWS_MAG_00004__testmultiplegenomes.RAST.CDS.2204

9. Guanosine 5-Triphosphate Pyrophosphohydrolase
   GTP + H2O -> GMP + H+ + Diphosphate  (cytosol)
   Genes: Shewanella_hanedai_NWS_MAG_00004__testmultiplegenomes.RAST.CDS.989